Galactose metabolism in Cryptobacterium sp. CAG:338 (metagenomic species pangenome msp_0595)
Subsystem of Gut microbiome atlas model msp_0595, a genome-scale metabolic model of Cryptobacterium sp. CAG:338 (metagenomic species pangenome msp_0595). It holds 5 reactions.
The model file names no subsystems; reactions are grouped by the subsystem or pathway that their identifiers have in BiGG, VMH, KEGG or MetaCyc, so a group may be only a fragment of its pathway.

1. UDPglucose 4-epimerase, EC 5.1.3.2
   UDP-glucose ⇌ UDP-galactose  (cytosol)

2. UDP-D-galactopyranose furanomutase, EC 5.4.99.9
   UDP-galactose ⇌ UDP-D-galacto-1,4-furanose  (cytosol)

3. ATP:D-galactose 1-phosphotransferase, EC 2.7.1.6
   ATP + Galactose → ADP + D-Galactose 1-phosphate  (cytosol)

4. ATP:D-tagatose-6-phosphate 1-phosphotransferase, EC 2.7.1.11, 2.7.1.144, 2.7.1.145, 2.7.1.56
   ATP + D-Tagatose 6-phosphate → ADP + D-Tagatose 1,6-biphosphate  (cytosol)

5. D-Tagatose 1,6-bisphosphate triosephosphate lyase, EC 4.1.2.40
   D-Tagatose 1,6-biphosphate ⇌ Glycerone-phosphate + Glyceraldehyde3-phosphate  (cytosol)